Pathway: Glutathione metabolism - Methanopyrus kandleri
KEGG pathway mka00480
Organism: Methanopyrus kandleri (Prokaryotes > Archaea > Methanobacteriota > Methanopyrus)
Projected from a reference pathway through KEGG orthologs, so not all of it need apply to this organism.
Class: Metabolism > Metabolism of other amino acids

Reactions:
* Putrescine => Spermidine. S-Adenosylmethioninamine + Putrescine <=> 5'-Methylthioadenosine + Spermidine (R01920, EC 2.5.1.16). Catalysed by spermidine synthase: speE (MK0961).
* Cadaverine => Aminopropylcadaverine. S-Adenosylmethioninamine + Cadaverine <=> 5'-Methylthioadenosine + Aminopropylcadaverine (R08359, EC 2.5.1.16). Catalysed by spermidine synthase: speE.
